EMBL GEMs Janibacter melonis CD11 4: Pentose phosphate pathway
Organism: Janibacter melonis CD11 4
10 reactions and 8 genes.
The model file names no subsystems; reactions are grouped by the subsystem or pathway that their identifiers have in BiGG, VMH, KEGG or MetaCyc, so a group may be only a fragment of its pathway.

1. Glucose 6-phosphate dehydrogenase (G6PDH2r), EC 1.1.1.49
   D-Glucose 6-phosphate + Nicotinamide adenine dinucleotide phosphate <-> 6-phospho-D-glucono-1,5-lactone + H+ + Nicotinamide adenine dinucleotide phosphate - reduced  (cytosol)
   Genes: WP_068275993.1

2. 6-phosphogluconolactonase (PGL), EC 3.1.1.31
   6-phospho-D-glucono-1,5-lactone + H2O -> 6-Phospho-D-gluconate + H+  (cytosol)
   Genes: WP_068275996.1

3. Phosphogluconate dehydrogenase (GND), EC 1.1.1.44
   6-Phospho-D-gluconate + Nicotinamide adenine dinucleotide phosphate -> CO2 + Nicotinamide adenine dinucleotide phosphate - reduced + D-Ribulose 5-phosphate  (cytosol)
   Genes: WP_068270896.1

4. Ribulose 5-phosphate 3-epimerase (RPE), EC 5.1.3.1
   D-Ribulose 5-phosphate <-> D-Xylulose 5-phosphate  (cytosol)
   Genes: WP_068276164.1

5. Transketolase (TKT1), EC 2.2.1.1
   Alpha-D-Ribose 5-phosphate + D-Xylulose 5-phosphate <-> Glyceraldehyde 3-phosphate + Sedoheptulose 7-phosphate  (cytosol)
   Genes: WP_083968859.1

6. Transaldolase (TALA), EC 2.2.1.2
   Glyceraldehyde 3-phosphate + Sedoheptulose 7-phosphate <-> D-Erythrose 4-phosphate + D-Fructose 6-phosphate  (cytosol)
   Genes: WP_068276635.1

7. Sedoheptulose 1,7-bisphosphate D-glyceraldehyde-3-phosphate-lyase (FBA3), EC 4.1.2.13
   Sedoheptulose 1,7-bisphosphate <-> Dihydroxyacetone phosphate + D-Erythrose 4-phosphate  (cytosol)

8. Transketolase (TKT2), EC 2.2.1.1
   D-Erythrose 4-phosphate + D-Xylulose 5-phosphate <-> D-Fructose 6-phosphate + Glyceraldehyde 3-phosphate  (cytosol)
   Genes: WP_083968859.1

9. Phosphofructokinase (s7p) (PFK_3), EC 2.7.1.11
   ATP + Sedoheptulose 7-phosphate -> ADP + H+ + Sedoheptulose 1,7-bisphosphate  (cytosol)
   Genes: WP_068272856.1

10. Ribose-5-phosphate isomerase (RPI), EC 5.3.1.6
   Alpha-D-Ribose 5-phosphate <-> D-Ribulose 5-phosphate  (cytosol)
   Genes: WP_068273787.1

Genes: WP_068275993.1, WP_068270896.1, WP_068272856.1, WP_068275996.1, WP_068276164.1, WP_068273787.1, WP_068276635.1, WP_083968859.1